Isopentenyl diphosphate biosynthesis via mevalonate pathway in Musa acuminata subsp. malaccensis

Class: Isoprenoid biosynthesis. Proteins placed by automatic annotation (unreviewed entries).

Sub-pathway: isopentenyl diphosphate from (R)-mevalonate
Step 1 of 3: mevalonate kinase (EC 2.7.1.36). Genes: Ma07_g03830 (A0A804JRV0), Ma08_g34050 (A0A804KDX2)
  (R)-mevalonate + ATP = (R)-5-phosphomevalonate + ADP + H(+) [RHEA:17065]

Not placed at a step:
Other members. Genes: Ma04_g17370 (A0A804IQR6), Ma08_g15720 (A0A804K714)
